Folate Metabolism in Flavobacterium caeni CGMCC 1 7031
Subsystem of EMBL GEMs Flavobacterium caeni CGMCC 1 7031, a genome-scale metabolic model of Flavobacterium caeni CGMCC 1 7031. It holds 12 reactions and 9 genes.
The model file names no subsystems; reactions are grouped by the subsystem or pathway that their identifiers have in BiGG, VMH, KEGG or MetaCyc, so a group may be only a fragment of its pathway.

1. Alkaline phosphatase  Dihydroneopterin (AKP1), EC 3.1.3.1
   2-Amino-4-hydroxy-6-(erythro-1,2,3-trihydroxypropyl)dihydropteridine triphosphate + 3 H2O → Dihydroneopterin + 2 H+ + 3 Phosphate  (cytosol)
   Genes: WP_091146713.1

2. Formate-tetrahydrofolate ligase (FTHFLi), EC 6.3.4.3
   ATP + Formate + 5,6,7,8-Tetrahydrofolate → 10-Formyltetrahydrofolate + ADP + Phosphate  (cytosol)
   Genes: WP_091141570.1

3. Methenyltetrahydrofolate cyclohydrolase (MTHFC), EC 3.5.4.9
   H2O + 5,10-Methenyltetrahydrofolate ⇌ 10-Formyltetrahydrofolate + H+  (cytosol)
   Genes: WP_091141570.1

4. Glycolaldehyde dehydrogenase (GCALDD), EC 1.2.1.21
   Glycolaldehyde + H2O + NAD+ → Glycolate + 2 H+ + NADH  (cytosol)
   Genes: WP_091140844.1

5. Methylenetetrahydrofolate dehydrogenase (NADP) (MTHFD), EC 1.5.1.5
   5,10-Methylenetetrahydrofolate + NADP+ ⇌ 5,10-Methenyltetrahydrofolate + NADPH  (cytosol)
   Genes: WP_091141570.1

6. Tetrahydrofolate aminomethyltransferase (THFAT), EC 2.1.2.10
   H2O + 5,10-Methenyltetrahydrofolate → 5-Formyltetrahydrofolate + H+  (cytosol)
   Genes: WP_091140618.1

7. Aminomethyltransferase (FOMETRi), EC 2.1.2.10
   5-Formyltetrahydrofolate + H+ → H2O + 5,10-Methenyltetrahydrofolate  (cytosol)
   Genes: WP_091141869.1 or WP_091145378.1

8. 5 formethyltetrahydrofolate cyclo ligase (FTHFCL), EC 6.3.3.2
   5-Formyltetrahydrofolate + ATP → ADP + 5,10-Methenyltetrahydrofolate + Phosphate  (cytosol)
   Genes: WP_091141869.1

9. Methylenetetrahydrofolate dehydrogenase  NAD (MTHFD2i), EC 1.5.1.15
   5,10-Methylenetetrahydrofolate + NAD+ → 5,10-Methenyltetrahydrofolate + NADH  (cytosol)
   Genes: WP_091141594.1

10. 5 10 methylenetetrahydrofolatereductase  NADPH (MTHFR3), EC 1.5.1.20
   2 H+ + 5,10-Methylenetetrahydrofolate + NADPH → 5-Methyltetrahydrofolate + NADP+  (cytosol)
   Genes: WP_091145656.1

11. Dihydrofolate reductase (DHFOR2)
   7,8-Dihydrofolate + NADP+ ⇌ NADPH + Folate  (cytosol)
   Genes: WP_091141784.1

12. Folate reductase (FOLR2), EC 1.5.1.3
   NADPH + Folate → 7,8-Dihydrofolate + NADP+  (cytosol)
   Genes: WP_091141784.1

Genes: WP_091146713.1, WP_091141784.1, WP_091141869.1, WP_091145378.1, WP_091141570.1, WP_091140844.1, WP_091141594.1, WP_091145656.1, WP_091140618.1